L-arabinan degradation in Gracilibacillus salitolerans

Class: Glycan metabolism. Proteins placed by automatic annotation (unreviewed entries).

Other members. Genes: GI584_06695 (A0A5Q2TIA9), GI584_18030 (A0A5Q2TMD1)
